Clusters of the STRING functional association network
Organism: Lupinus angustifolius
Each line gives the genes, then the name.

TanjilG_04634, TanjilG_07890, TanjilG_01478, TanjilG_32542, TanjilG_22880 -> Mixed, incl. Uncharacterized protein At1g65710-like, and Domain of unknown function DUF3741
TanjilG_12904, TanjilG_11194, TanjilG_24147, TanjilG_02140, TanjilG_16132, TanjilG_01216, TanjilG_12353, TanjilG_17271, TanjilG_20028, TanjilG_03338, TanjilG_27908, TanjilG_27955, TanjilG_27722, TanjilG_04197, TanjilG_24775, TanjilG_04482, TanjilG_22621, TanjilG_13238, TanjilG_18428 -> Mostly uncharacterized, incl. Microtubule polymerization, and Abscisic acid homeostasis
TanjilG_12904, TanjilG_11194, TanjilG_02140, TanjilG_16132, TanjilG_12353, TanjilG_20028, TanjilG_03338, TanjilG_27908, TanjilG_27955, TanjilG_27722, TanjilG_04197, TanjilG_04482, TanjilG_13238, TanjilG_18428 -> Mixed, incl. Microtubule polymerization, and Abscisic acid homeostasis
TanjilG_02140, TanjilG_12353, TanjilG_20028, TanjilG_03338, TanjilG_27908, TanjilG_27955, TanjilG_13238 -> Mixed, incl. Abscisic acid homeostasis, and At1g76070-like
TanjilG_17970, TanjilG_11068, TanjilG_28700, TanjilG_19325, TanjilG_07886, TanjilG_07576, TanjilG_17952, TanjilG_12736, TanjilG_04623, TanjilG_07159, TanjilG_31963, TanjilG_17963, TanjilG_19681, TanjilG_22942, TanjilG_06563, TanjilG_23260, TanjilG_01208, TanjilG_17592, TanjilG_03713, TanjilG_24016, TanjilG_17731, TanjilG_19558, TanjilG_21755, TanjilG_20493, TanjilG_18137, TanjilG_20694, TanjilG_04789, TanjilG_22019, TanjilG_22125, TanjilG_22159, TanjilG_09850, TanjilG_09833, TanjilG_12397, TanjilG_12606, TanjilG_17307, TanjilG_17308, TanjilG_26386, TanjilG_26344, TanjilG_04978, TanjilG_23468, TanjilG_23575, TanjilG_04038, TanjilG_03008, TanjilG_03009, TanjilG_03400, TanjilG_27909, TanjilG_15991, TanjilG_22885, TanjilG_22884, TanjilG_31613, TanjilG_24707, TanjilG_21461, TanjilG_32905, TanjilG_22423, TanjilG_29023 -> Mixed, incl. Protein BPS1, chloroplastic, and KIP1-like protein
TanjilG_17970, TanjilG_28700, TanjilG_07886, TanjilG_17952, TanjilG_12736, TanjilG_04623, TanjilG_07159, TanjilG_31963, TanjilG_19681, TanjilG_22942, TanjilG_06563, TanjilG_23260, TanjilG_01208, TanjilG_17592, TanjilG_24016, TanjilG_17731, TanjilG_19558, TanjilG_20493, TanjilG_18137, TanjilG_20694, TanjilG_22159, TanjilG_12397, TanjilG_12606, TanjilG_17307, TanjilG_17308, TanjilG_26344, TanjilG_23468, TanjilG_23575, TanjilG_04038, TanjilG_03008, TanjilG_03009, TanjilG_03400, TanjilG_27909, TanjilG_15991, TanjilG_24707, TanjilG_21461, TanjilG_32905, TanjilG_22423, TanjilG_29023 -> Mixed, incl. KIP1-like protein, and PWWP domain containing protein PWWP2-like
TanjilG_17970, TanjilG_28700, TanjilG_07886, TanjilG_12736, TanjilG_07159, TanjilG_22942, TanjilG_01208, TanjilG_17592, TanjilG_17731, TanjilG_19558, TanjilG_20493, TanjilG_18137, TanjilG_22159, TanjilG_17308, TanjilG_26344, TanjilG_23468, TanjilG_04038, TanjilG_03009, TanjilG_03400, TanjilG_27909, TanjilG_15991, TanjilG_32905, TanjilG_22423, TanjilG_29023 -> Mixed, incl. PWWP domain containing protein PWWP2-like, and Protein BPS1, chloroplastic
TanjilG_17970, TanjilG_28700, TanjilG_07886, TanjilG_07159, TanjilG_22942, TanjilG_01208, TanjilG_17592, TanjilG_17731, TanjilG_22159, TanjilG_26344, TanjilG_23468, TanjilG_03009, TanjilG_03400, TanjilG_15991, TanjilG_22423, TanjilG_29023 -> Mixed, incl. Regulation of nucleus size, and WPP domain-interacting tail-anchored protein
TanjilG_17970, TanjilG_28700, TanjilG_01208, TanjilG_03400, TanjilG_29023 -> Mixed, incl. Regulation of nucleus size, and Rho termination factor, N-terminal
TanjilG_07886, TanjilG_07159, TanjilG_22942, TanjilG_22159, TanjilG_26344, TanjilG_15991, TanjilG_22423 -> Mixed, incl. Regulation of nucleus size, and WPP domain-interacting tail-anchored protein
TanjilG_11257, TanjilG_26589, TanjilG_29588, TanjilG_00743, TanjilG_23485, TanjilG_27814, TanjilG_19004 -> Est1/Ebs1-like, and RNA helicase UPF1, 1B domain
TanjilG_12736, TanjilG_20493, TanjilG_17308, TanjilG_04038, TanjilG_27909, TanjilG_32905 -> Mixed, incl. Domain of unknown function DUF3741, and Protein of unknown function DUF3527
TanjilG_17952, TanjilG_04623, TanjilG_31963, TanjilG_19681, TanjilG_06563, TanjilG_23260, TanjilG_24016, TanjilG_20694, TanjilG_12606, TanjilG_17307, TanjilG_03008, TanjilG_24707, TanjilG_21461 -> Mixed, incl. WPP domain-interacting tail-anchored protein, and KIP1-like protein
TanjilG_17952, TanjilG_04623, TanjilG_31963, TanjilG_20694, TanjilG_17307, TanjilG_03008, TanjilG_24707 -> Mixed, incl. WPP domain-interacting tail-anchored protein, and Protein JASON
TanjilG_19681, TanjilG_06563, TanjilG_23260, TanjilG_24016, TanjilG_12606, TanjilG_21461 -> Mixed, incl. Protein N-terminus binding, and WPP domain-interacting tail-anchored protein
TanjilG_11068, TanjilG_19325, TanjilG_07576, TanjilG_17963, TanjilG_03713, TanjilG_21755, TanjilG_04789, TanjilG_22019, TanjilG_22125, TanjilG_09850, TanjilG_09833, TanjilG_26386, TanjilG_04978, TanjilG_22885, TanjilG_22884, TanjilG_31613 -> Mixed, incl. Protein BPS1, chloroplastic, and MADF domain
TanjilG_07576, TanjilG_21755, TanjilG_22125, TanjilG_22885, TanjilG_31613 -> Mixed, incl. PWWP domain containing protein PWWP2-like, and Protein BRANCHLESS TRICHOME-like
TanjilG_11068, TanjilG_19325, TanjilG_04789, TanjilG_22019, TanjilG_04978 -> Mixed, incl. Protein BPS1, chloroplastic, and K-box region
TanjilG_31076, TanjilG_23119, TanjilG_13079, TanjilG_16212, TanjilG_29149, TanjilG_00372, TanjilG_30987, TanjilG_06129, TanjilG_14365, TanjilG_07689, TanjilG_14289, TanjilG_06646, TanjilG_16171, TanjilG_29177, TanjilG_09944, TanjilG_12935, TanjilG_08412, TanjilG_25816, TanjilG_15655, TanjilG_07223, TanjilG_23752, TanjilG_17933, TanjilG_11285, TanjilG_02363, TanjilG_03499, TanjilG_19869, TanjilG_30876, TanjilG_28766, TanjilG_02130, TanjilG_32017, TanjilG_12274, TanjilG_22038, TanjilG_07454, TanjilG_07427, TanjilG_01449, TanjilG_07020, TanjilG_12350, TanjilG_12576, TanjilG_12644, TanjilG_16695, TanjilG_17505, TanjilG_26072, TanjilG_10353, TanjilG_31057, TanjilG_05088, TanjilG_03929, TanjilG_00785, TanjilG_23582, TanjilG_04018, TanjilG_28231, TanjilG_22787, TanjilG_26906, TanjilG_04703, TanjilG_24789, TanjilG_22605, TanjilG_13266, TanjilG_13316, TanjilG_10615, TanjilG_18465, TanjilG_18548 -> Mostly uncharacterized, incl. Protein BIG GRAIN 1-like, and Amino acid transport across the plasma membrane
TanjilG_31076, TanjilG_23119, TanjilG_13079, TanjilG_16212, TanjilG_29149, TanjilG_00372, TanjilG_06129, TanjilG_14365, TanjilG_07689, TanjilG_06646, TanjilG_16171, TanjilG_29177, TanjilG_12935, TanjilG_08412, TanjilG_25816, TanjilG_15655, TanjilG_07223, TanjilG_23752, TanjilG_17933, TanjilG_11285, TanjilG_02363, TanjilG_03499, TanjilG_19869, TanjilG_30876, TanjilG_28766, TanjilG_02130, TanjilG_12274, TanjilG_22038, TanjilG_07454, TanjilG_07427, TanjilG_01449, TanjilG_07020, TanjilG_12350, TanjilG_12576, TanjilG_12644, TanjilG_16695, TanjilG_17505, TanjilG_26072, TanjilG_10353, TanjilG_31057, TanjilG_05088, TanjilG_03929, TanjilG_00785, TanjilG_23582, TanjilG_04018, TanjilG_22787, TanjilG_26906, TanjilG_04703, TanjilG_24789, TanjilG_22605, TanjilG_13266, TanjilG_13316, TanjilG_10615, TanjilG_18465, TanjilG_18548 -> Mostly uncharacterized, incl. Protein BIG GRAIN 1-like, and Amino acid transport across the plasma membrane
TanjilG_31076, TanjilG_23119, TanjilG_13079, TanjilG_16212, TanjilG_29149, TanjilG_00372, TanjilG_06129, TanjilG_14365, TanjilG_07689, TanjilG_06646, TanjilG_16171, TanjilG_29177, TanjilG_12935, TanjilG_25816, TanjilG_15655, TanjilG_07223, TanjilG_17933, TanjilG_02363, TanjilG_03499, TanjilG_19869, TanjilG_30876, TanjilG_28766, TanjilG_02130, TanjilG_22038, TanjilG_07454, TanjilG_07427, TanjilG_01449, TanjilG_07020, TanjilG_12350, TanjilG_12576, TanjilG_12644, TanjilG_16695, TanjilG_26072, TanjilG_10353, TanjilG_31057, TanjilG_05088, TanjilG_03929, TanjilG_00785, TanjilG_04018, TanjilG_22787, TanjilG_04703, TanjilG_24789, TanjilG_22605, TanjilG_13266, TanjilG_13316, TanjilG_10615, TanjilG_18465, TanjilG_18548 -> Mostly uncharacterized, incl. Protein BIG GRAIN 1-like, and Amino acid transport across the plasma membrane
TanjilG_31076, TanjilG_23119, TanjilG_13079, TanjilG_29149, TanjilG_06129, TanjilG_14365, TanjilG_06646, TanjilG_16171, TanjilG_25816, TanjilG_15655, TanjilG_07223, TanjilG_17933, TanjilG_02363, TanjilG_03499, TanjilG_02130, TanjilG_22038, TanjilG_07454, TanjilG_07427, TanjilG_01449, TanjilG_07020, TanjilG_12350, TanjilG_12644, TanjilG_16695, TanjilG_26072, TanjilG_10353, TanjilG_31057, TanjilG_05088, TanjilG_03929, TanjilG_00785, TanjilG_04018, TanjilG_22787, TanjilG_04703, TanjilG_24789, TanjilG_22605, TanjilG_13266, TanjilG_10615, TanjilG_18465 -> Mixed, incl. Protein BIG GRAIN 1-like, and Amino acid transport across the plasma membrane
TanjilG_23119, TanjilG_29149, TanjilG_06646, TanjilG_15655, TanjilG_07223, TanjilG_17933, TanjilG_02363, TanjilG_07427, TanjilG_01449, TanjilG_07020, TanjilG_12644, TanjilG_26072, TanjilG_10353, TanjilG_05088, TanjilG_04018, TanjilG_22787, TanjilG_04703, TanjilG_24789, TanjilG_10615 -> Mostly uncharacterized, incl. Membrane-associated kinase regulator 2/5, and Methyl-CpG-binding domain-containing protein 8
TanjilG_23119, TanjilG_07223, TanjilG_17933, TanjilG_02363, TanjilG_07427, TanjilG_01449, TanjilG_12644, TanjilG_05088, TanjilG_04018, TanjilG_10615 -> Mixed, incl. Methyl-CpG-binding domain-containing protein 8, and LURP-one-related
TanjilG_23119, TanjilG_17933, TanjilG_01449, TanjilG_12644, TanjilG_10615 -> Mixed, incl. Methyl-CpG-binding domain-containing protein 8, and Plant non-specific lipid-transfer protein/Par allergen
TanjilG_06646, TanjilG_15655, TanjilG_07020, TanjilG_22787, TanjilG_04703, TanjilG_24789 -> Mixed, incl. Membrane-associated kinase regulator 2/5, and Plant protein of unknown function
TanjilG_31076, TanjilG_13079, TanjilG_06129, TanjilG_14365, TanjilG_16171, TanjilG_25816, TanjilG_03499, TanjilG_02130, TanjilG_22038, TanjilG_07454, TanjilG_16695, TanjilG_31057, TanjilG_03929, TanjilG_00785, TanjilG_22605, TanjilG_13266 -> Mixed, incl. Protein BIG GRAIN 1-like, and Protein NDR1-like
TanjilG_31076, TanjilG_13079, TanjilG_06129, TanjilG_14365, TanjilG_16171, TanjilG_03499, TanjilG_16695, TanjilG_03929, TanjilG_00785, TanjilG_22605 -> Mixed, incl. Protein BIG GRAIN 1-like, and Protein PAIR1
TanjilG_31076, TanjilG_06129, TanjilG_16171, TanjilG_16695, TanjilG_00785 -> Mixed, incl. Protein PAIR1, and Synthesis of PI
TanjilG_01744, TanjilG_25673, TanjilG_10004, TanjilG_26959, TanjilG_11163, TanjilG_23131, TanjilG_29096, TanjilG_11960, TanjilG_11305, TanjilG_20508, TanjilG_14841, TanjilG_22661, TanjilG_19752, TanjilG_03442, TanjilG_01157, TanjilG_06237, TanjilG_01863, TanjilG_08335, TanjilG_06995, TanjilG_02115, TanjilG_10563, TanjilG_24958, TanjilG_30799, TanjilG_31092, TanjilG_09178, TanjilG_20591, TanjilG_12476, TanjilG_26235, TanjilG_26184, TanjilG_27588, TanjilG_30229, TanjilG_30220, TanjilG_23568, TanjilG_15004, TanjilG_15005, TanjilG_05246, TanjilG_20155, TanjilG_03275, TanjilG_03149, TanjilG_05869, TanjilG_01326, TanjilG_26796, TanjilG_28564, TanjilG_28623, TanjilG_06073, TanjilG_30599, TanjilG_32859, TanjilG_29061, TanjilG_31505, TanjilG_13382, TanjilG_13343, TanjilG_25379, TanjilG_25380 -> CCR4-NOT complex
TanjilG_16212, TanjilG_00372, TanjilG_07689, TanjilG_29177, TanjilG_12935, TanjilG_19869, TanjilG_30876, TanjilG_28766, TanjilG_12576, TanjilG_13316, TanjilG_18548 -> Mixed, incl. ENT domain, and At1g76070-like
TanjilG_16212, TanjilG_07689, TanjilG_29177, TanjilG_12935, TanjilG_30876 -> Mixed, incl. Protein of unknown function (DUF740), and Zinc finger, FYVE/PHD-type
TanjilG_08412, TanjilG_23752, TanjilG_11285, TanjilG_17505, TanjilG_26906 -> Mixed, incl. Regulation of proton transport, and Plant protein of unknown function
TanjilG_01744, TanjilG_25673, TanjilG_10004, TanjilG_26959, TanjilG_11163, TanjilG_23131, TanjilG_29096, TanjilG_11960, TanjilG_11305, TanjilG_20508, TanjilG_14841, TanjilG_22661, TanjilG_19752, TanjilG_03442, TanjilG_01157, TanjilG_06237, TanjilG_01863, TanjilG_08335, TanjilG_06995, TanjilG_02115, TanjilG_10563, TanjilG_30799, TanjilG_31092, TanjilG_09178, TanjilG_20591, TanjilG_12476, TanjilG_26235, TanjilG_30229, TanjilG_30220, TanjilG_23568, TanjilG_15005, TanjilG_05246, TanjilG_20155, TanjilG_03275, TanjilG_03149, TanjilG_05869, TanjilG_01326, TanjilG_26796, TanjilG_28564, TanjilG_28623, TanjilG_06073, TanjilG_30599, TanjilG_29061, TanjilG_31505, TanjilG_13382, TanjilG_13343, TanjilG_25379, TanjilG_25380 -> CCR4-NOT complex
TanjilG_30987, TanjilG_14289, TanjilG_09944, TanjilG_32017, TanjilG_28231 -> Mixed, incl. Transmembrane protein At4g13530-like, and Kunitz inhibitor STI-like superfamily
TanjilG_17374, TanjilG_07555, TanjilG_20264, TanjilG_13043, TanjilG_00155, TanjilG_29394, TanjilG_12812, TanjilG_12813, TanjilG_12811, TanjilG_12817, TanjilG_17991, TanjilG_23996, TanjilG_27622, TanjilG_11686, TanjilG_24199, TanjilG_21238, TanjilG_12015, TanjilG_21945, TanjilG_07809, TanjilG_12810, TanjilG_25781, TanjilG_15855, TanjilG_12903, TanjilG_11177, TanjilG_07613, TanjilG_16143, TanjilG_01078, TanjilG_23429, TanjilG_10289, TanjilG_02524, TanjilG_02636, TanjilG_10573, TanjilG_08931, TanjilG_05280, TanjilG_09212, TanjilG_12352, TanjilG_12692, TanjilG_25971, TanjilG_07358, TanjilG_17282, TanjilG_27594, TanjilG_29713, TanjilG_00850, TanjilG_23441, TanjilG_23692, TanjilG_20102, TanjilG_03122, TanjilG_28027, TanjilG_22793, TanjilG_22855, TanjilG_21268, TanjilG_32945, TanjilG_08805, TanjilG_04349, TanjilG_18833, TanjilG_01755, TanjilG_13496 -> Mostly uncharacterized, incl. Dirigent protein, and Protein DMP
TanjilG_07555, TanjilG_20264, TanjilG_13043, TanjilG_00155, TanjilG_12812, TanjilG_12813, TanjilG_12811, TanjilG_12817, TanjilG_17991, TanjilG_23996, TanjilG_27622, TanjilG_11686, TanjilG_24199, TanjilG_21238, TanjilG_12015, TanjilG_21945, TanjilG_07809, TanjilG_12810, TanjilG_25781, TanjilG_15855, TanjilG_12903, TanjilG_11177, TanjilG_07613, TanjilG_01078, TanjilG_23429, TanjilG_10289, TanjilG_02524, TanjilG_02636, TanjilG_10573, TanjilG_08931, TanjilG_09212, TanjilG_12352, TanjilG_12692, TanjilG_25971, TanjilG_07358, TanjilG_17282, TanjilG_29713, TanjilG_00850, TanjilG_23441, TanjilG_23692, TanjilG_20102, TanjilG_03122, TanjilG_28027, TanjilG_22793, TanjilG_22855, TanjilG_32945, TanjilG_08805, TanjilG_04349, TanjilG_18833, TanjilG_01755, TanjilG_13496 -> Mostly uncharacterized, incl. Protein DMP, and Protein of unknown function (DUF630)
TanjilG_07555, TanjilG_20264, TanjilG_13043, TanjilG_00155, TanjilG_12812, TanjilG_12813, TanjilG_17991, TanjilG_27622, TanjilG_24199, TanjilG_12015, TanjilG_07809, TanjilG_12810, TanjilG_01078, TanjilG_23429, TanjilG_10289, TanjilG_02524, TanjilG_02636, TanjilG_10573, TanjilG_08931, TanjilG_09212, TanjilG_12692, TanjilG_25971, TanjilG_17282, TanjilG_29713, TanjilG_00850, TanjilG_23441, TanjilG_23692, TanjilG_20102, TanjilG_03122, TanjilG_22793, TanjilG_22855, TanjilG_32945, TanjilG_18833, TanjilG_01755, TanjilG_13496 -> Mostly uncharacterized, incl. Pectin methyltransferase CGR2/3, and Protein DMP
TanjilG_07555, TanjilG_20264, TanjilG_13043, TanjilG_00155, TanjilG_12812, TanjilG_12813, TanjilG_17991, TanjilG_27622, TanjilG_24199, TanjilG_12015, TanjilG_07809, TanjilG_01078, TanjilG_10289, TanjilG_02636, TanjilG_10573, TanjilG_09212, TanjilG_12692, TanjilG_17282, TanjilG_29713, TanjilG_00850, TanjilG_23441, TanjilG_23692, TanjilG_20102, TanjilG_03122, TanjilG_22793, TanjilG_22855, TanjilG_32945, TanjilG_18833, TanjilG_01755 -> Mostly uncharacterized, incl. Pectin methyltransferase CGR2/3, and Peptidoglycan binding
TanjilG_07555, TanjilG_20264, TanjilG_13043, TanjilG_12813, TanjilG_17991, TanjilG_12015, TanjilG_07809, TanjilG_01078, TanjilG_10289, TanjilG_02636, TanjilG_10573, TanjilG_17282, TanjilG_23441, TanjilG_23692, TanjilG_20102, TanjilG_03122, TanjilG_22793, TanjilG_22855, TanjilG_18833, TanjilG_01755 -> Mixed, incl. Pectin methyltransferase CGR2/3, and Fasciclin-like arabinogalactan protein 15/16/17/18
